Organism: Caulobacter radicis. Proteins placed by automatic annotation (unreviewed entries).

Sub-pathway: UDP-N-acetyl-alpha-D-glucosamine from N-acetyl-alpha-D-glucosamine 1-phosphate
Step 1 of 1: UDP-N-acetylglucosamine diphosphorylase (EC 2.7.7.23); glucosamine-1-phosphate N-acetyltransferase (EC 2.3.1.157). Genes: glmU (DDF65_16105, A0A2T9J7E4)
  N-acetyl-alpha-D-glucosamine 1-phosphate + UTP + H(+) = UDP-N-acetyl-alpha-D-glucosamine + diphosphate [RHEA:13509]
  alpha-D-glucosamine 1-phosphate + acetyl-CoA = N-acetyl-alpha-D-glucosamine 1-phosphate + CoA + H(+) [RHEA:13725]

Pathway: UDP-N-acetyl-alpha-D-glucosamine biosynthesis (nucleotide-sugar biosynthesis) in Caulobacter radicis.
